Organism: Leptobrachium leishanense. Proteins placed by automatic annotation (unreviewed entries).

Sub-pathway: L-glutamate from L-proline
Step 2 of 2: L-glutamate gamma-semialdehyde dehydrogenase (EC 1.2.1.88). Genes: ALDH4A1 (A0A8C5PH34)
  L-glutamate 5-semialdehyde + NAD(+) + H2O = L-glutamate + NADH + 2 H(+) [RHEA:30235]

Pathway: L-proline degradation into L-glutamate (amino-acid degradation) in Leptobrachium leishanense.
